Pathway: Glycine, serine and threonine metabolism - Lactobacillus gallinarum
KEGG pathway lgl00260
Organism: Lactobacillus gallinarum (Prokaryotes > Bacteria > Bacilli > Lactobacillus)
Projected from a reference pathway through KEGG orthologs, so not all of it need apply to this organism.
Class: Metabolism > Amino acid metabolism

## Threonine biosynthesis, aspartate => homoserine => threonine (module M00018, complete in this genome)
Step 1: L-Aspartate => 4-Phospho-L-aspartate. ATP + L-Aspartate <=> ADP + 4-Phospho-L-aspartate (R00480, EC 2.7.2.4). Catalysed by aspartate kinase: AO203_07240, AO203_09805.
Step 2: 4-Phospho-L-aspartate => L-Aspartate 4-semialdehyde. L-Aspartate 4-semialdehyde + Orthophosphate + NADP+ <=> 4-Phospho-L-aspartate + NADPH + H+ (R02291, EC 1.2.1.11). Catalysed by aspartate-semialdehyde dehydrogenase: AO203_07275.
Step 3: L-Aspartate 4-semialdehyde <=> L-Homoserine. L-Homoserine + NAD+ <=> L-Aspartate 4-semialdehyde + NADH + H+ (R01773, EC 1.1.1.3). Catalysed by homoserine dehydrogenase: AO203_09795. Alternatively: L-Homoserine + NADP+ <=> L-Aspartate 4-semialdehyde + NADPH + H+ (R01775, EC 1.1.1.3). Catalysed by homoserine dehydrogenase: AO203_09795.
Step 4: L-Homoserine => O-Phospho-L-homoserine. ATP + L-Homoserine <=> ADP + O-Phospho-L-homoserine (R01771, EC 2.7.1.39). Catalysed by homoserine kinase: AO203_09790.
Step 5: O-Phospho-L-homoserine => L-Threonine. O-Phospho-L-homoserine + H2O <=> L-Threonine + Orthophosphate (R01466, EC 4.2.3.1). Catalysed by threonine synthase: AO203_09800.

## Serine biosynthesis, glycerate-3P => serine (module M00020, partly present)
Step 1: 3-Phospho-D-glycerate <=> 3-Phosphonooxypyruvate. 3-Phospho-D-glycerate + NAD+ <=> 3-Phosphonooxypyruvate + NADH + H+ (R01513, EC 1.1.1.95). Catalysed by D-3-phosphoglycerate dehydrogenase / 2-oxoglutarate reductase: AO203_02815.
Step 2: 3-Phosphonooxypyruvate <=> O-Phospho-L-serine. O-Phospho-L-serine + 2-Oxoglutarate <=> 3-Phosphonooxypyruvate + L-Glutamate (R04173, EC 2.6.1.52). Catalysed by phosphoserine aminotransferase: AO203_02820.
Step 3: O-Phospho-L-serine => L-Serine. Reaction R00582. No gene is listed for this step.

## Further reactions
* Glycine <=> L-Serine. 5,10-Methylenetetrahydrofolate + Glycine + H2O <=> Tetrahydrofolate + L-Serine (R00945, EC 2.1.2.1). Catalysed by glycine hydroxymethyltransferase: glyA (AO203_01695).
* L-Serine => Pyruvate. L-Serine <=> Pyruvate + Ammonia (R00220, EC 4.3.1.17). Catalysed by L-serine dehydratase: AO203_10755, AO203_10760.
* D-Glycerate => 2-Phospho-D-glycerate. D-Glycerate + ATP <=> 2-Phospho-D-glycerate + ADP (R08572, EC 2.7.1.165). Catalysed by glycerate 2-kinase: AO203_06410.
* 2-Phospho-D-glycerate <=> 3-Phospho-D-glycerate (R01518, EC 5.4.2.11). Catalysed by 2,3-bisphosphoglycerate-dependent phosphoglycerate mutase: AO203_01230, gpmA (AO203_02005).

## Modules complete in this genome
* Threonine biosynthesis, aspartate => homoserine => threonine (M00018)
